Polypeptide chain elongation in Capra hircus

Class: Protein biosynthesis. Proteins placed by automatic annotation (unreviewed entries).

Member: protein-synthesizing GTPase (EC 3.6.5.3). Genes: GFM1 (A0A452EPF2)
  GTP + H2O = GDP + phosphate + H(+) [RHEA:19669]
